Thiamine diphosphate biosynthesis in Campylobacter upsaliensis

Class: Cofactor biosynthesis. Proteins placed by automatic annotation (unreviewed entries).

Sub-pathway: thiamine phosphate from 4-amino-2-methyl-5-diphosphomethylpyrimidine and 4-methyl-5-(2-phosphoethyl)-thiazole
Step 1 of 1: thiamine phosphate synthase (EC 2.5.1.3). Genes: thiE (CT510_04620, A0A612BEF4)
  2-[(2R,5Z)-2-carboxy-4-methylthiazol-5(2H)-ylidene]ethyl phosphate + 4-amino-2-methyl-5-(diphosphooxymethyl)pyrimidine + 2 H(+) = thiamine phosphate + CO2 + diphosphate [RHEA:47844]
  2-(2-carboxy-4-methylthiazol-5-yl)ethyl phosphate + 4-amino-2-methyl-5-(diphosphooxymethyl)pyrimidine + 2 H(+) = thiamine phosphate + CO2 + diphosphate [RHEA:47848]
  4-methyl-5-(2-phosphooxyethyl)-thiazole + 4-amino-2-methyl-5-(diphosphooxymethyl)pyrimidine + H(+) = thiamine phosphate + diphosphate [RHEA:22328]

Sub-pathway: thiamine diphosphate from thiamine phosphate
Step 1 of 1: thiamine-phosphate kinase (EC 2.7.4.16). Genes: thiL (CT510_08715, A0A5L4FZU4)
  thiamine phosphate + ATP = thiamine diphosphate + ADP [RHEA:15913]

Not placed at a step:
Member: phosphomethylpyrimidine synthase (EC 4.1.99.17). Genes: thiC (CT510_03035, A0A7U8B2P4)
  5-amino-1-(5-phospho-beta-D-ribosyl)imidazole + S-adenosyl-L-methionine = 4-amino-2-methyl-5-(phosphooxymethyl)pyrimidine + CO + 5'-deoxyadenosine + formate + L-methionine + 3 H(+) [RHEA:24840]
Member: thiazole synthase (EC 2.8.1.10). Genes: thiG (CT510_02875, A0A7U8G8K0)
  [ThiS sulfur-carrier protein]-C-terminal-Gly-aminoethanethioate + 2-iminoacetate + 1-deoxy-D-xylulose 5-phosphate = [ThiS sulfur-carrier protein]-C-terminal Gly-Gly + 2-[(2R,5Z)-2-carboxy-4-methylthiazol-5(2H)-ylidene]ethyl phosphate + 2 H2O + H(+) [RHEA:26297]
Member: aminopyrimidine aminohydrolase (EC 3.5.99.2). Genes: tenA (CT510_02155, A0A7U8B2A2)
  4-amino-5-aminomethyl-2-methylpyrimidine + H2O = 4-amino-5-hydroxymethyl-2-methylpyrimidine + NH4(+) [RHEA:31799]
  thiamine + H2O = 5-(2-hydroxyethyl)-4-methylthiazole + 4-amino-5-hydroxymethyl-2-methylpyrimidine + H(+) [RHEA:17509]
Other members. Genes: thiD (CT510_04615, A0A5L4F9H1)
